Pathway: Valine, leucine and isoleucine biosynthesis - Cryobacterium sp. LW097
KEGG pathway cry00290
Organism: Cryobacterium sp. LW097 (Prokaryotes > Bacteria > Actinomycetota > Cryobacterium)
Derived from the reference map by orthology, which does not show that the pathway is active here.
Class: Metabolism > Amino acid metabolism

## Valine/isoleucine biosynthesis, pyruvate => valine / 2-oxobutanoate => isoleucine (module M00019, complete in this genome)
(1) Pyruvate => (S)-2-Acetolactate. (S)-2-Acetolactate + CO2 <=> 2 Pyruvate (R00226, EC 2.2.1.6). Catalysed by acetolactate synthase I/II/III large subunit: B7495_04920, B7495_11335; acetolactate synthase I/III small subunit: B7495_11330.
(2) (S)-2-Acetolactate <=> 3-Hydroxy-3-methyl-2-oxobutanoic acid (R05071, EC 1.1.1.86). Catalysed by ketol-acid reductoisomerase: B7495_11325.
(3) 3-Hydroxy-3-methyl-2-oxobutanoic acid <=> (R)-2,3-Dihydroxy-3-methylbutanoate. (R)-2,3-Dihydroxy-3-methylbutanoate + NADP+ <=> 3-Hydroxy-3-methyl-2-oxobutanoic acid + NADPH + H+ (R04440, EC 1.1.1.86). Catalysed by ketol-acid reductoisomerase: B7495_11325.
- Alternative to steps 2-3: (S)-2-Acetolactate => (R)-2,3-Dihydroxy-3-methylbutanoate. (R)-2,3-Dihydroxy-3-methylbutanoate + NADP+ <=> (S)-2-Acetolactate + NADPH + H+ (R04439, EC 1.1.1.86). Catalysed by ketol-acid reductoisomerase: B7495_11325.
(4) (R)-2,3-Dihydroxy-3-methylbutanoate => 3-Methyl-2-oxobutanoic acid. (R)-2,3-Dihydroxy-3-methylbutanoate <=> 3-Methyl-2-oxobutanoic acid + H2O (R04441, EC 4.2.1.9). Catalysed by dihydroxy-acid dehydratase: ilvD (B7495_11340).
(5) 3-Methyl-2-oxobutanoic acid => L-Valine. L-Valine + 2-Oxoglutarate <=> 3-Methyl-2-oxobutanoic acid + L-Glutamate (R01214, EC 2.6.1.42). Catalysed by branched-chain amino acid aminotransferase: B7495_11270.
(6) New starting compound: 2-Oxobutanoate => (S)-2-Aceto-2-hydroxybutanoate. Pyruvate + 2-Oxobutanoate <=> (S)-2-Aceto-2-hydroxybutanoate + CO2 (R08648, EC 2.2.1.6). Catalysed by acetolactate synthase I/II/III large subunit: B7495_04920, B7495_11335; acetolactate synthase I/III small subunit: B7495_11330.
(7) (S)-2-Aceto-2-hydroxybutanoate <=> (R)-3-Hydroxy-3-methyl-2-oxopentanoate (R05069, EC 1.1.1.86). Catalysed by ketol-acid reductoisomerase: B7495_11325.
(8) (R)-3-Hydroxy-3-methyl-2-oxopentanoate <=> (R)-2,3-Dihydroxy-3-methylpentanoate. (R)-2,3-Dihydroxy-3-methylpentanoate + NADP+ <=> (R)-3-Hydroxy-3-methyl-2-oxopentanoate + NADPH + H+ (R05068, EC 1.1.1.86). Catalysed by ketol-acid reductoisomerase: B7495_11325.
(9) (R)-2,3-Dihydroxy-3-methylpentanoate => (S)-3-Methyl-2-oxopentanoic acid. (R)-2,3-Dihydroxy-3-methylpentanoate <=> (S)-3-Methyl-2-oxopentanoic acid + H2O (R05070, EC 4.2.1.9). Catalysed by dihydroxy-acid dehydratase: ilvD.
(10) (S)-3-Methyl-2-oxopentanoic acid => L-Isoleucine. L-Isoleucine + 2-Oxoglutarate <=> (S)-3-Methyl-2-oxopentanoic acid + L-Glutamate (R02199, EC 2.6.1.42). Catalysed by branched-chain amino acid aminotransferase: B7495_11270.

## Leucine biosynthesis, 2-oxoisovalerate => 2-oxoisocaproate (module M00432, complete in this genome)
(1) 3-Methyl-2-oxobutanoic acid + Acetyl-CoA => alpha-Isopropylmalate. alpha-Isopropylmalate + CoA <=> Acetyl-CoA + 3-Methyl-2-oxobutanoic acid + H2O (R01213, EC 2.3.3.13). Catalysed by 2-isopropylmalate synthase: leuA (B7495_08040).
(2) alpha-Isopropylmalate <=> (2R,3S)-3-Isopropylmalate. alpha-Isopropylmalate <=> 2-Isopropylmaleate + H2O (R03968, EC 4.2.1.33). Catalysed by 3-isopropylmalate/(R)-2-methylmalate dehydratase large subunit: leuC (B7495_10445); 3-isopropylmalate/(R)-2-methylmalate dehydratase small subunit: leuD (B7495_10440). Then: (2R,3S)-3-Isopropylmalate <=> 2-Isopropylmaleate + H2O (R04001, EC 4.2.1.33). Catalysed by 3-isopropylmalate/(R)-2-methylmalate dehydratase large subunit: leuC; 3-isopropylmalate/(R)-2-methylmalate dehydratase small subunit: leuD.
(3) (2R,3S)-3-Isopropylmalate => 4-Methyl-2-oxopentanoate. (2R,3S)-3-Isopropylmalate + NAD+ <=> (2S)-2-Isopropyl-3-oxosuccinate + NADH + H+ (R04426, EC 1.1.1.85). Catalysed by 3-isopropylmalate dehydrogenase: B7495_11275. Then: 4-Methyl-2-oxopentanoate + CO2 <=> (2S)-2-Isopropyl-3-oxosuccinate (R01652). Non-enzymatic.

## Isoleucine biosynthesis, pyruvate => 2-oxobutanoate (module M00535, partly present)
(1) Pyruvate => (R)-2-Methylmalate. Reaction R07399. No gene is listed for this step.
(2) (R)-2-Methylmalate => 2-Methylmaleate. (R)-2-Methylmalate <=> 2-Methylmaleate + H2O (R03896, EC 4.2.1.35). Catalysed by 3-isopropylmalate/(R)-2-methylmalate dehydratase large subunit: leuC; 3-isopropylmalate/(R)-2-methylmalate dehydratase small subunit: leuD.
(3) 2-Methylmaleate => D-erythro-3-Methylmalate. 2-Methylmaleate + H2O <=> D-erythro-3-Methylmalate (R03898, EC 4.2.1.35). Catalysed by 3-isopropylmalate/(R)-2-methylmalate dehydratase large subunit: leuC; 3-isopropylmalate/(R)-2-methylmalate dehydratase small subunit: leuD.
(4) D-erythro-3-Methylmalate => 2-Oxobutanoate. 2-Oxobutanoate + CO2 + NADH + H+ <=> D-erythro-3-Methylmalate + NAD+ (R00994, EC 1.1.1.85). Catalysed by 3-isopropylmalate dehydrogenase: B7495_11275.

## Further reactions
- L-Threonine => 2-Oxobutanoate. L-Threonine <=> 2-Oxobutanoate + Ammonia (R00996, EC 4.3.1.19). Catalysed by threonine dehydratase: B7495_11640.
- L-Leucine <=> 4-Methyl-2-oxopentanoate. L-Leucine + 2-Oxoglutarate <=> 4-Methyl-2-oxopentanoate + L-Glutamate (R01090, EC 2.6.1.42). Catalysed by branched-chain amino acid aminotransferase: B7495_11270.

## Compounds on the reference map, across all species
Pyruvate; Acetyl-CoA; 2-Oxobutanoate; L-Leucine; 3-Methyl-2-oxobutanoic acid; L-Valine; L-Threonine; 4-Methyl-2-oxopentanoate; L-Isoleucine; (S)-3-Methyl-2-oxopentanoic acid; 2-Methylmaleate; alpha-Isopropylmalate; (R)-2-Methylmalate; 2-Isopropylmaleate; 3-Hydroxy-3-methyl-2-oxobutanoic acid; (2S)-2-Isopropyl-3-oxosuccinate; (R)-2,3-Dihydroxy-3-methylbutanoate; (2R,3S)-3-Isopropylmalate; (S)-2-Aceto-2-hydroxybutanoate; (R)-2,3-Dihydroxy-3-methylpentanoate; (S)-2-Acetolactate; D-erythro-3-Methylmalate; (R)-3-Hydroxy-3-methyl-2-oxopentanoate

## Modules complete in this genome
- Valine/isoleucine biosynthesis, pyruvate => valine / 2-oxobutanoate => isoleucine (M00019)
- Isoleucine biosynthesis, threonine => 2-oxobutanoate => isoleucine (M00570)
- Leucine biosynthesis, 2-oxoisovalerate => 2-oxoisocaproate (M00432)

## Related pathways
- Glycine, serine and threonine metabolism; Valine, leucine and isoleucine degradation; Pyruvate metabolism
